Organism: Coniochaeta pulveracea. Proteins placed by automatic annotation (unreviewed entries).

Member: tRNA (guanine(46)-N(7))-methyltransferase (EC 2.1.1.33). Genes: TRM8 (DL546_009579, A0A420YLH2)
  guanosine(46) in tRNA + S-adenosyl-L-methionine = N(7)-methylguanosine(46) in tRNA + S-adenosyl-L-homocysteine [RHEA:42708]
Other members. Genes: TRM82 (DL546_000622, A0A420XY26)

Pathway: N(7)-methylguanine-tRNA biosynthesis (trna modification) in Coniochaeta pulveracea.
